Pathway: One carbon pool by folate - Nocardia asteroides
KEGG pathway nad00670
Organism: Nocardia asteroides (Prokaryotes > Bacteria > Actinomycetota > Nocardia)
The steps and any description are KEGG's general ones. This genome's genes are matched to them by orthology.
Class: Metabolism > Metabolism of cofactors and vitamins

[C1-unit interconversion, prokaryotes (module M00140, partly present)]
1. Tetrahydrofolate <=> 5,10-Methylenetetrahydrofolate. 5,10-Methylenetetrahydrofolate + Glycine + H2O <=> Tetrahydrofolate + L-Serine (R00945, EC 2.1.2.1). Catalysed by glycine hydroxymethyltransferase: glyA1 (NCTC11293_06151).
2. 5,10-Methylenetetrahydrofolate <=> 5,10-Methenyltetrahydrofolate. 5,10-Methylenetetrahydrofolate + NADP+ <=> 5,10-Methenyltetrahydrofolate + NADPH (R01220, EC 1.5.1.5). Catalysed by methylenetetrahydrofolate dehydrogenase (NADP+) / methenyltetrahydrofolate cyclohydrolase: folD (NCTC11293_04554).
3. 5,10-Methenyltetrahydrofolate <=> 10-Formyltetrahydrofolate. 5,10-Methenyltetrahydrofolate + H2O <=> 10-Formyltetrahydrofolate + H+ (R01655, EC 3.5.4.9). Catalysed by methylenetetrahydrofolate dehydrogenase (NADP+) / methenyltetrahydrofolate cyclohydrolase: folD; methenyltetrahydrofolate cyclohydrolase: fchA (NCTC11293_04549).
4. 10-Formyltetrahydrofolate <=> Tetrahydrofolate. Reaction R00943. No gene is listed for this step.

[Further reactions]
5-Methyltetrahydrofolate <=> Tetrahydrofolate. 5-Methyltetrahydrofolate + L-Homocysteine <=> Tetrahydrofolate + L-Methionine (R00946, EC 2.1.1.13). Catalysed by 5-methyltetrahydrofolate--homocysteine methyltransferase: metH (NCTC11293_04482).
Tetrahydrofolate <=> 5,10-Methylenetetrahydrofolate. [Protein]-S8-aminomethyldihydrolipoyllysine + Tetrahydrofolate <=> Dihydrolipoylprotein + 5,10-Methylenetetrahydrofolate + Ammonia (R04125, EC 2.1.2.10). Catalysed by glycine cleavage system T protein (aminomethyltransferase): gcvT (NCTC11293_02740).
5,10-Methylenetetrahydrofolate <=> Dihydrofolate. dUMP + 5,10-Methylenetetrahydrofolate <=> Dihydrofolate + dTMP (R02101, EC 2.1.1.45). Catalysed by thymidylate synthase: thyA (NCTC11293_06389).
Dihydrofolate <=> Tetrahydrofolate. Tetrahydrofolate + NAD+ <=> Dihydrofolate + NADH + H+ (R00936, EC 1.5.1.3). Catalysed by dihydrofolate reductase: folA (NCTC11293_06390).
Dihydrofolate <=> Tetrahydrofolate. Tetrahydrofolate + NADP+ <=> Dihydrofolate + NADPH + H+ (R00939, EC 1.5.1.3). Catalysed by dihydrofolate reductase: folA.
5,10-Methylenetetrahydrofolate => 5-Methyltetrahydrofolate. 5-Methyltetrahydrofolate + NAD+ <=> 5,10-Methylenetetrahydrofolate + NADH + H+ (R07168, EC 1.5.1.54). Catalysed by methylenetetrahydrofolate reductase (NADH): metF (NCTC11293_02789).
5,10-Methenyltetrahydrofolate => Folinic acid. Folinic acid <=> 5,10-Methenyltetrahydrofolate + H2O (R02300, EC 2.1.2.10). Catalysed by glycine cleavage system T protein (aminomethyltransferase): gcvT.
Folinic acid => 5,10-Methenyltetrahydrofolate. ATP + Folinic acid + H+ <=> ADP + Orthophosphate + 5,10-Methenyltetrahydrofolate (R02301, EC 6.3.3.2). Catalysed by 5-formyltetrahydrofolate cyclo-ligase: NCTC11293_06332.
5,10-Methenyltetrahydrofolate => Tetrahydrofolate. 5'-Phosphoribosylglycinamide + 5,10-Methenyltetrahydrofolate + H2O <=> 5'-Phosphoribosyl-N-formylglycinamide + Tetrahydrofolate (R04326, EC 2.1.2.2). Catalysed by phosphoribosylglycinamide formyltransferase 1: purN (NCTC11293_06362).
10-Formyltetrahydrofolate => Tetrahydrofolate. 10-Formyltetrahydrofolate + H2O <=> Formate + Tetrahydrofolate (R00944, EC 3.5.1.10). Catalysed by formyltetrahydrofolate deformylase: purU (NCTC11293_00140).
10-Formyltetrahydrofolate => Tetrahydrofolate. L-Methionyl-tRNA + 10-Formyltetrahydrofolate <=> Tetrahydrofolate + N-Formylmethionyl-tRNA (R03940, EC 2.1.2.9). Catalysed by methionyl-tRNA formyltransferase: fmt_1 (NCTC11293_02473), fmt_2 (NCTC11293_04207), fmt_3 (NCTC11293_04941).
10-Formyltetrahydrofolate <=> Tetrahydrofolate. 10-Formyltetrahydrofolate + 5'-Phosphoribosylglycinamide <=> Tetrahydrofolate + 5'-Phosphoribosyl-N-formylglycinamide (R04325, EC 2.1.2.2). Catalysed by phosphoribosylglycinamide formyltransferase 1: purN.
10-Formyltetrahydrofolate <=> Tetrahydrofolate. 10-Formyltetrahydrofolate + 1-(5'-Phosphoribosyl)-5-amino-4-imidazolecarboxamide <=> Tetrahydrofolate + 1-(5'-Phosphoribosyl)-5-formamido-4-imidazolecarboxamide (R04560, EC 2.1.2.3). Catalysed by phosphoribosylaminoimidazolecarboxamide formyltransferase / IMP cyclohydrolase: purH (NCTC11293_06361).
Folate => Tetrahydrofolate. Tetrahydrofolate + 2 NAD+ <=> Folate + 2 NADH + 2 H+ (R00937, EC 1.5.1.3). Catalysed by dihydrofolate reductase: folA.
Folate => Tetrahydrofolate. Tetrahydrofolate + 2 NADP+ <=> Folate + 2 NADPH + 2 H+ (R00940, EC 1.5.1.3). Catalysed by dihydrofolate reductase: folA.
Folate <=> Dihydrofolate. Dihydrofolate + NAD+ <=> Folate + NADH + H+ (R02235, EC 1.5.1.3). Catalysed by dihydrofolate reductase: folA.
Folate <=> Dihydrofolate. Dihydrofolate + NADP+ <=> Folate + NADPH + H+ (R02236, EC 1.5.1.3). Catalysed by dihydrofolate reductase: folA.

[Modules complete in this genome]
Tetrahydrofolate biosynthesis, GTP => THF (M00126)
Methionine degradation (M00035)
Glycine cleavage system (M00621)
